Target: Pcca
Organism: Rattus norvegicus (translated from human by orthology)
Identifier: A0A8I6A8G9

Regulation collected from pathway and interaction resources:
- A0A0G2JSI8 regulates transcription of Pcca [HTRIdb; PMID 20610535]
- A6IUK8 regulates transcription of Pcca [HTRIdb; PMID 21245298]
- Ctnnb1 induces transcription of Pcca [TFactS; PMID 12782598]
- Foxp3 regulates transcription of Pcca [HTRIdb; PMID 20554955]
- Binding partners, no direction known: Pccb [DIP, HINT, HPRD, IntAct; PMID 20725044, 33961781, 11749052]